Hypertrophic cardiomyopathy - Mandrillus leucophaeus (drill)
KEGG pathway mleu05410
Organism: Mandrillus leucophaeus (drill) (Eukaryotes > Animals > Mammals > Primates)
Derived from the reference map by orthology, which does not show that the pathway is active here.
Class: Human Diseases > Cardiovascular disease

Hypertrophic cardiomyopathy (HCM) is a primary myocardial disorder with an autosomal dominant pattern of inheritance that is characterized by hypertrophy of the left ventricles with histological features of myocyte hypertrophy, myfibrillar disarray, and interstitial fibrosis. HCM is one of the most common inherited cardiac disorders, with a prevalence in young adults of 1 in 500. Hundreds of mutations in the genes that encode protein constituents of the sarcomere have been identified in HCM. These mutations increase the Ca2+ sensitivity of cardiac myofilaments. Increased myofilament Ca2+ sensitivity is expected to increase the ATP utilization by actomyosin at submaximal Ca2+ concentrations, which might cause an imbalance in energy supply and demand in the heart under severe stress. The inefficient use of ATP suggests that an inability to maintain normal ATP levels could be the central abnormality. This theory might be supported by the discovery of the role of a mutant PRKAG2 gene in HCM, which in active form acts as a central sensing mechanism protecting cells from depletion of ATP supplies. The increase in the myfilament Ca2+ sensitivity well account for the diastolic dysfunction of model animals as well as human patients of HCM. It has been widely proposed that left ventricular hypertrophy is not a primary manifestation but develops as compensatory response to sarcomere dysfunction.

[Interactions and regulation (reference wiring, genes placed by orthology)]
LAMA2/LAMA1 binds DAG1.
DAG1 binds DAG1.
DAG1 binds 105555622 [DMD].
105555622 [DMD] binds ACTB/ACTG1.
ITGB1 group (ITGB1, ITGB3, ITGB4, ITGB5, ITGB6, ITGB7, ITGB8) binds ACTB/ACTG1.
SSPN binds the complex of SGCD + SGCG/SGCZ + SGCB + SGCA/SGCE.
DTNA binds the complex of SNTA1/SNTB2 + NOS1 + 105555622 [DMD].
CAV3 binds NOS1.
TNNC1 binds TNNI3 and TNNT2.
TNNT2 binds TNNI3 and TPM1 group (TPM1, TPM2, TPM3, TPM4, 105540689 [TPM3]).
TNNI3 binds ACTC1.
ACTC1 binds TPM1 group and MYH6/MYH7.
MYH6/MYH7 binds MYL3.
MYBPC3 binds MYH6/MYH7.

[Genes]
ITGA1 (105552123): integrin alpha-1 [K06480]
ITGA2 (105552128): integrin alpha-2 [K06481]
ITGA2B (105543805): integrin alpha-IIb [K06476]
ITGA3 (105553271): integrin alpha-3 isoform X1 [K06482]
ITGA4 (105553874): integrin alpha-4 [K06483]
ITGA5 (105548552): integrin alpha-5 [K06484]
ITGA6 (105548065): integrin alpha-6 isoform X1 [K06485]
ITGA7 (105532010): integrin alpha-7 isoform X1 [K06583]
ITGA8 (105530532): integrin alpha-8 isoform X1 [K06584]
ITGA9 (105553436): integrin alpha-9 [K06585]
ITGA10 (105550282): integrin alpha-10 isoform X1 [K06586]
ITGA11 (105530986): integrin alpha-11 isoform X1 [K06587]
ITGAV (105553894): integrin alpha-V isoform X1 [K06487]
ITGB1 (105549004): integrin beta-1 [K05719]
ITGB3 (105534546): integrin beta-3 isoform X1 [K06493]
ITGB4 (105528575): integrin beta-4 [K06525]
ITGB5 (105533226): integrin beta-5 [K06588]
ITGB6 (105547780): integrin beta-6 isoform X1 [K06589]
ITGB7 (105555020): integrin beta-7 [K06590]
ITGB8 (105534972): integrin beta-8 isoform X1 [K06591]
SSPN (105555453): sarcospan isoform X1 [K22194]
SGCA (105553267): alpha-sarcoglycan isoform X1 [K12565]
SGCB (105534598): beta-sarcoglycan isoform X1 [K12566]
SGCG (105553783): gamma-sarcoglycan [K12564]
SGCD (105529545): delta-sarcoglycan isoform X1 [K12563]
SGCE (105535562): epsilon-sarcoglycan isoform X1 [K27061]
SGCZ (105554251): zeta-sarcoglycan [K27062]
LAMA2 (105551977): laminin subunit alpha-2 [K05637]
LAMA1 (105549719): LOW QUALITY PROTEIN: laminin subunit alpha-1 [K05637]
DAG1 (105540344): dystroglycan [K06265]
CAV3 (105554255): caveolin-3 [K12959]
NOS1 (105527995): nitric oxide synthase, brain [K13240; EC 1.14.13.39]
SNTA1 (105528413): alpha-1-syntrophin [K24063]
SNTB2 (105537173): beta-2-syntrophin [K24064]
DTNA (105535349): dystrobrevin alpha isoform X1 [K26998]
DES (105528071): desmin [K07610]
105555622: dystrophin [K10366]
ACTB (105551087): actin, cytoplasmic 1 isoform X1 [K05692]
ACTG1 (105549083): actin, cytoplasmic 2 [K05692]
105548088: titin [K12567; EC 2.7.11.1]
TNNT2 (105547121): troponin T, cardiac muscle isoform X1 [K12045]
TNNC1 (105544004): troponin C, slow skeletal and cardiac muscles [K05865]
TNNI3 (105551621): troponin I, cardiac muscle [K12044]
ACTC1 (105548603): actin, alpha cardiac muscle 1 [K12314]
TPM1 (105530258): tropomyosin alpha-1 chain isoform X1 [K10373]
TPM2 (105539710): tropomyosin beta chain isoform X1 [K10374]
105540689: tropomyosin alpha-3 chain-like isoform X1 [K09290]
TPM3 (105554059): tropomyosin alpha-3 chain isoform X1 [K09290]
TPM4 (105540104): tropomyosin alpha-4 chain isoform X1 [K10375]
MYBPC3 (105554820): myosin-binding protein C, cardiac-type [K12568]
MYL3 (105540417): myosin light chain 3 [K12749]
MYH6 (105547195): myosin-6 [K17751]
MYH7 (105547210): myosin-7 [K17751]
LMNA (105548635): lamin isoform X1 [K12641]
CACNA1C (105529889): voltage-dependent L-type calcium channel subunit alpha-1C isoform X1 [K04850]
CACNA1D (105543978): voltage-dependent L-type calcium channel subunit alpha-1D isoform X1 [K04851]
CACNA1F (105547696): voltage-dependent L-type calcium channel subunit alpha-1F [K04853]
CACNA1S (105547155): voltage-dependent L-type calcium channel subunit alpha-1S [K04857]
CACNB1 (105542995): voltage-dependent L-type calcium channel subunit beta-1 isoform X1 [K04862]
CACNB2 (105531086): voltage-dependent L-type calcium channel subunit beta-2 isoform X1 [K04863]
CACNB3 (105544917): voltage-dependent L-type calcium channel subunit beta-3 isoform X1 [K04864]
CACNB4 (105545088): voltage-dependent L-type calcium channel subunit beta-4 [K04865]
CACNA2D1 (105543929): voltage-dependent calcium channel subunit alpha-2/delta-1 [K04858]
CACNA2D2 (105548976): voltage-dependent calcium channel subunit alpha-2/delta-2 isoform X1 [K04859]
CACNA2D3 (105543971): voltage-dependent calcium channel subunit alpha-2/delta-3 [K04860]
CACNA2D4 (105529885): voltage-dependent calcium channel subunit alpha-2/delta-4 [K04861]
CACNG1 (105553198): voltage-dependent calcium channel gamma-1 subunit [K04866]
CACNG2 (105539035): voltage-dependent calcium channel gamma-2 subunit [K04867]
CACNG3 (105545147): voltage-dependent calcium channel gamma-3 subunit [K04868]
CACNG4 (105553196): voltage-dependent calcium channel gamma-4 subunit [K04869]
CACNG5 (105548234): voltage-dependent calcium channel gamma-5 subunit [K04870]
CACNG6 (105539304): voltage-dependent calcium channel gamma-6 subunit isoform X1 [K04871]
CACNG7 (105539334): voltage-dependent calcium channel gamma-7 subunit [K04872]
CACNG8 (105539685): voltage-dependent calcium channel gamma-8 subunit [K04873]
RYR2 (105536906): LOW QUALITY PROTEIN: ryanodine receptor 2 [K04962]
ATP2A2 (105552249): sarcoplasmic/endoplasmic reticulum calcium ATPase 2 isoform X1 [K05853; EC 7.2.2.10]
ATP2A3 (105539979): sarcoplasmic/endoplasmic reticulum calcium ATPase 3 [K05853; EC 7.2.2.10]
ATP2A1 (105541379): sarcoplasmic/endoplasmic reticulum calcium ATPase 1 isoform X1 [K05853; EC 7.2.2.10]
PRKAA2 (105534954): 5'-AMP-activated protein kinase catalytic subunit alpha-2 [K07198; EC 2.7.11.31]
PRKAA1 (105529209): 5'-AMP-activated protein kinase catalytic subunit alpha-1 [K07198; EC 2.7.11.31]
PRKAB1 (105527920): 5'-AMP-activated protein kinase subunit beta-1 [K07199]
PRKAB2 (105550295): 5'-AMP-activated protein kinase subunit beta-2 [K07199]
PRKAG3 (105528047): 5'-AMP-activated protein kinase subunit gamma-3 [K07200]
PRKAG2 (105542686): 5'-AMP-activated protein kinase subunit gamma-2 isoform X1 [K07200]
PRKAG1 (105544908): 5'-AMP-activated protein kinase subunit gamma-1 isoform X1 [K07200]
105551749: angiotensin-converting enzyme-like [K01283; EC 3.4.15.1]
105551750: angiotensin-converting enzyme-like [K01283; EC 3.4.15.1]
105551751: LOW QUALITY PROTEIN: angiotensin-converting enzyme-like [K01283; EC 3.4.15.1]
IGF1 (105530906): insulin-like growth factor I isoform X1 [K05459]
TGFB1 (105542552): transforming growth factor beta-1 [K13375]
TGFB2 (105544786): transforming growth factor beta-2 isoform X1 [K13376]
TGFB3 (105540815): transforming growth factor beta-3 [K13377]
TNF (105554159): tumor necrosis factor [K03156]
IL6 (105534984): interleukin-6 isoform X1 [K05405]
EDN1 (105546465): endothelin-1 [K16366]
AGT (105528652): angiotensinogen isoform X1 [K09821]
SLC8A2 (105531812): sodium/calcium exchanger 2 isoform X1 [K05849]
SLC8A1 (105532620): sodium/calcium exchanger 1 isoform X1 [K05849]
SLC8A3 (105554433): sodium/calcium exchanger 3 isoform X1 [K05849]

[Compounds on the reference map, across all species]
ATP; Calcium cation; Sodium cation

[Related pathways]
Cardiac muscle contraction; TGF-beta signaling pathway; ECM-receptor interaction; Renin-angiotensin system; JAK-STAT signaling pathway
